Minicystis-rosea (paromita98/RECONSTRUCTION-OF-GENOME-SCALE-METABOLIC-MODEL): D-arabinose degradation V
Organism: Minicystis rosea
26 reactions and 7 genes.

1. Glycerol:NAD+ oxidoreductase, EC 1.1.1.21, 1.1.1.139
   NAD + Glycerol <=> H+ + NADH + D-Glyceraldehyde  (cytosol)
   Genes: NZ_CP016211_1_14617709_14618524 or NZ_CP016211_1_3667514_3666414

2. Glycerol:NADP+ oxidoreductase, EC 1.1.1.2
   NADP + Glycerol <=> H+ + NADPH + D-Glyceraldehyde  (cytosol)
   Genes: NZ_CP016211_1_14617709_14618524 or NZ_CP016211_1_14746167_14745130 or NZ_CP016211_1_1735056_1736078 or NZ_CP016211_1_7099218_7100222 or NZ_CP016211_1_7223406_7222429

3. Xylitol:NADP+ oxidoreductase, EC 1.1.1.21, 1.1.1.139
   NADP + Xylitol <=> H+ + NADPH + Xylose  (cytosol)
   Genes: NZ_CP016211_1_14617709_14618524

4. L-Arabitol:NAD+ 1-oxidoreductase, EC 1.1.1.21, 1.1.1.139
   NAD + L-Lyxitol <=> H+ + NADH + L-Arabinose  (cytosol)
   Genes: NZ_CP016211_1_14617709_14618524

5. L-Arabitol:NADP+ 1-oxidoreductase, EC 1.1.1.21, 1.1.1.139
   NADP + L-Lyxitol <=> H+ + NADPH + L-Arabinose  (cytosol)
   Genes: NZ_CP016211_1_14617709_14618524

6. D-Glucitol:NADP+ 1-oxidoreductase, EC 1.1.1.21, 1.1.1.139
   NADP + Sorbitol <=> H+ + D-Glucose + NADPH  (cytosol)
   Genes: NZ_CP016211_1_14617709_14618524

7. Propane-1,2-diol:NAD+ 1-oxidoreductase, EC 1.1.1.55
   NADP + 1,2-Propanediol <=> H+ + NADPH + Lactaldehyde  (cytosol)
   Genes: NZ_CP016211_1_14617709_14618524 or NZ_CP016211_1_14746167_14745130 or NZ_CP016211_1_1735056_1736078 or NZ_CP016211_1_7099218_7100222 or NZ_CP016211_1_7223463_7222432

8. Lactaldehyde:NAD+ 1-oxidoreductase, EC 1.1.1.21, 1.1.1.139
   NAD + Lactaldehyde <=> H+ + NADH + 2-Oxopropanal  (cytosol)
   Genes: NZ_CP016211_1_14617709_14618524

9. (R)-Lactaldehyde:NAD+ oxidoreductase, EC 1.1.1.21, 1.1.1.139
   NAD + D-Lactaldehyde <=> H+ + NADH + 2-Oxopropanal  (cytosol)

10. Lactaldehyde:NAD+ 1-oxidoreductase, EC 1.1.1.21, 1.1.1.139
   NAD + L-Lactaldehyde <=> H+ + NADH + 2-Oxopropanal  (cytosol)
   Genes: NZ_CP016211_1_14617709_14618524

11. Alditol:NAD+ 1-oxidoreductase, EC 1.1.1.21, 1.1.1.139
   NAD + Alditol <=> H+ + NADH + Aldose  (cytosol)
   Genes: NZ_CP016211_1_14617709_14618524

12. Alditol:NADP+ 1-oxidoreductase, EC 1.1.1.21, 1.1.1.139
   NADP + Alditol <=> H+ + NADPH + Aldose  (cytosol)
   Genes: NZ_CP016211_1_14617709_14618524

13. galactitol:NAD+ 1-oxidoreductase, EC 1.1.1.21, 1.1.1.139
   H+ + NADH + Galactose <=> NAD + Dulcose  (cytosol)
   Genes: NZ_CP016211_1_14617709_14618524

14. galactitol:NADP+ 1-oxidoreductase, EC 1.1.1.21, 1.1.1.139
   H+ + NADPH + Galactose <=> NADP + Dulcose  (cytosol)
   Genes: NZ_CP016211_1_14617709_14618524

15. galactitol:NAD+ 1-oxidoreductase, EC 1.1.1.21, 1.1.1.139
   H+ + NADH + beta D-Galactose <=> NAD + Dulcose  (cytosol)
   Genes: NZ_CP016211_1_14617709_14618524

16. galactitol:NAD+ 1-oxidoreductase, EC 1.1.1.21, 1.1.1.139
   H+ + NADH + alpha-D-Galactose <=> NAD + Dulcose  (cytosol)
   Genes: NZ_CP016211_1_14617709_14618524

17. galactitol:NADP+ 1-oxidoreductase, EC 1.1.1.21, 1.1.1.139
   H+ + NADPH + beta D-Galactose <=> NADP + Dulcose  (cytosol)
   Genes: NZ_CP016211_1_14617709_14618524

18. galactitol:NADP+ 1-oxidoreductase, EC 1.1.1.21, 1.1.1.139
   H+ + NADPH + alpha-D-Galactose <=> NADP + Dulcose  (cytosol)
   Genes: NZ_CP016211_1_14617709_14618524

19. xylitol:NADP+ oxidoreductase, EC 1.1.1.21, 1.1.1.139
   NADP + Xylitol <=> H+ + NADPH + alpha-D-Xylose  (cytosol)
   Genes: NZ_CP016211_1_14617709_14618524

20. xylitol:NADP+ oxidoreductase, EC 1.1.1.21, 1.1.1.139
   NADP + Xylitol <=> H+ + NADPH + beta-D-Xylose  (cytosol)
   Genes: NZ_CP016211_1_14617709_14618524

21. L-Arabitol:NAD+ 1-oxidoreductase, EC 1.1.1.21, 1.1.1.139
   NAD + L-Lyxitol <=> H+ + NADH + beta-L-Arabinose  (cytosol)
   Genes: NZ_CP016211_1_14617709_14618524

22. L-Arabitol:NADP+ 1-oxidoreductase, EC 1.1.1.21, 1.1.1.139
   NADP + L-Lyxitol <=> H+ + NADPH + beta-L-Arabinose  (cytosol)
   Genes: NZ_CP016211_1_14617709_14618524

23. L-Arabitol:NAD+ 1-oxidoreductase, EC 1.1.1.21, 1.1.1.139
   NAD + L-Lyxitol <=> H+ + NADH + alpha-L-Arabinose  (cytosol)
   Genes: NZ_CP016211_1_14617709_14618524

24. L-Arabitol:NADP+ 1-oxidoreductase, EC 1.1.1.21, 1.1.1.139
   NADP + L-Lyxitol <=> H+ + NADPH + alpha-L-Arabinose  (cytosol)
   Genes: NZ_CP016211_1_14617709_14618524

25. Propane-1,2-diol:NAD+ 1-oxidoreductase, EC 1.1.1.55
   NADP + (2S)-propane-1,2-diol <=> H+ + NADPH + L-Lactaldehyde  (cytosol)
   Genes: NZ_CP016211_1_14617709_14618524 or NZ_CP016211_1_14746167_14745130 or NZ_CP016211_1_1735056_1736078 or NZ_CP016211_1_7099218_7100222 or NZ_CP016211_1_7223463_7222432

26. Propane-1,2-diol:NAD+ 1-oxidoreductase, EC 1.1.1.21, 1.1.1.139
   NADP + (R)-1,2-Propanediol <=> H+ + NADPH + D-Lactaldehyde  (cytosol)
   Genes: NZ_CP016211_1_14617709_14618524

Genes: NZ_CP016211_1_14617709_14618524, NZ_CP016211_1_3667514_3666414, NZ_CP016211_1_14746167_14745130, NZ_CP016211_1_1735056_1736078, NZ_CP016211_1_7099218_7100222, NZ_CP016211_1_7223406_7222429, NZ_CP016211_1_7223463_7222432